Pathway: Benzoate degradation - Methylocystis iwaonis
KEGG pathway miwa00362
Organism: Methylocystis iwaonis (Prokaryotes > Bacteria > Alphaproteobacteria > Methylocystis)
Projected from a reference pathway through KEGG orthologs, so not all of it need apply to this organism.
Class: Metabolism > Xenobiotics biodegradation and metabolism

## Reactions
  Cyclohexane-1-carboxylate => trans-4-Hydroxycyclohexanecarboxylate. Cyclohexane-1-carboxylate + 2 Reduced ferredoxin + Oxygen + 2 H+ <=> trans-4-Hydroxycyclohexanecarboxylate + 2 Oxidized ferredoxin + H2O (R13327, EC 1.14.15.40). Catalysed by ferredoxin, 2Fe-2S: SS37A_06000, fdx (SS37A_06400), SS37A_23190.
  3-Hydroxypimeloyl-CoA => 3-Oxopimeloyl-CoA. 3-Hydroxypimeloyl-CoA + NAD+ <=> 3-Oxopimeloyl-CoA + NADH + H+ (R05305, EC 1.1.1.35). Catalysed by 3-hydroxyacyl-CoA dehydrogenase / enoyl-CoA hydratase / 3-hydroxybutyryl-CoA epimerase: fadB_1 (SS37A_07340).
  Crotonoyl-CoA => (S)-3-Hydroxybutanoyl-CoA. (S)-3-Hydroxybutanoyl-CoA <=> Crotonoyl-CoA + H2O (R03026, EC 4.2.1.17). Catalysed by enoyl-CoA hydratase: SS37A_27480; 3-hydroxyacyl-CoA dehydrogenase / enoyl-CoA hydratase / 3-hydroxybutyryl-CoA epimerase: fadB_1.
  (S)-3-Hydroxybutanoyl-CoA => Acetoacetyl-CoA. (S)-3-Hydroxybutanoyl-CoA + NADP+ <=> Acetoacetyl-CoA + NADPH + H+ (R01976, EC 1.1.1.157). Catalysed by 3-hydroxybutyryl-CoA dehydrogenase: hbdA (SS37A_02020).
  Acetoacetyl-CoA => Acetyl-CoA. 2 Acetyl-CoA <=> CoA + Acetoacetyl-CoA (R00238, EC 2.3.1.9). Catalysed by acetyl-CoA C-acetyltransferase: SS37A_07350, SS37A_09220, SS37A_12290, SS37A_31290.
  2,6-Dihydroxybenzoate => Resorcinol. 2,6-Dihydroxybenzoate <=> Resorcinol + CO2 (R11353, EC 4.1.1.103). Catalysed by gamma-resorcylate decarboxylase: SS37A_30860.
